A KEGG organism pathway
Organism: Achromobacter seleniivolatilans (Prokaryotes > Bacteria > Betaproteobacteria > Achromobacter)
The steps and any description are KEGG's general ones. This genome's genes are matched to them by orthology.

## Reactions
  3-Oxo-OPC8-CoA => OPC6-CoA. OPC6-CoA + Acetyl-CoA <=> CoA + 3-Oxo-OPC8-CoA (R07891, EC 2.3.1.16). Catalysed by acetyl-CoA acyltransferase: RAS12_01160, RAS12_03430, RAS12_04705, RAS12_24545.
  3-Oxo-OPC6-CoA => OPC4-CoA. OPC4-CoA + Acetyl-CoA <=> CoA + 3-Oxo-OPC6-CoA (R07895, EC 2.3.1.16). Catalysed by acetyl-CoA acyltransferase: RAS12_01160, RAS12_03430, RAS12_04705, RAS12_24545.
  3-Oxo-OPC4-CoA => (+)-7-Isojasmonic acid CoA. (+)-7-Isojasmonic acid CoA + Acetyl-CoA <=> CoA + 3-Oxo-OPC4-CoA (R07899, EC 2.3.1.16). Catalysed by acetyl-CoA acyltransferase: RAS12_01160, RAS12_03430, RAS12_04705, RAS12_24545.

This pathway is alpha-Linolenic acid metabolism - Achromobacter seleniivolatilans.
KEGG pathway asel00592
Class: Metabolism > Lipid metabolism
